Pathway: Biosynthesis of various plant secondary metabolites - Metallosphaera sedula DSM 5348
KEGG pathway mse00999
Organism: Metallosphaera sedula DSM 5348 (Prokaryotes > Archaea > Thermoproteota > Metallosphaera)
Genes are placed on KEGG's reference pathway by orthology. The organism may not use every step.
Class: Metabolism > Biosynthesis of other secondary metabolites

Reactions
L-Methionine => S-Adenosyl-L-methionine. Orthophosphate + Diphosphate + S-Adenosyl-L-methionine <=> ATP + L-Methionine + H2O (R00177, EC 2.5.1.6). Catalysed by S-adenosylmethionine synthetase: Msed_0231.
3-Dehydroshikimate => 3,5-Dehydroshikimate. 3-Dehydroshikimate + NADP+ <=> 3,5-Dehydroshikimate + NADPH + H+ (R12885, EC 1.1.1.25). Catalysed by shikimate dehydrogenase: Msed_1874.
